ABC transporters - Companilactobacillus alimentarius
KEGG pathway lali02010
Organism: Companilactobacillus alimentarius (Prokaryotes > Bacteria > Bacilli > Companilactobacillus)
Derived from the reference map by orthology, which does not show that the pathway is active here.
Class: Environmental Information Processing > Membrane transport

[Interactions and regulation (reference wiring, genes placed by orthology)]
* Orthophosphate is linked to the complex of LA20249_05030 [pstB]/LA20249_05035 [pstB]/LA20249_10840 [pstB] + LA20249_05040 [pstA]/LA20249_10845 [pstA] + LA20249_05045 [pstC]/LA20249_10850 [pstC] + LA20249_05050 [pstS]/LA20249_10855 [pstS] (relation type not given).
* Orthophosphoric monoester is linked to the complex of LA20249_10795 [phnC] + LA20249_10800 [phnE]/LA20249_10805 [phnE] + LA20249_10790 [phnD] (relation type not given).
* Taurine is linked to the complex of LA20249_02970 [tauB] + LA20249_02980 [tauC] + LA20249_02975 [tauA] (relation type not given).
* Alkanesulfonate is linked to the complex of LA20249_09565 [ssuB] + LA20249_09570 [ssuC] + LA20249_09545 [ssuA] (relation type not given).
* L-Aspartate/L-Glutamate/L-Glutamine is linked to the complex of LA20249_08645 [peb1A] + LA20249_08650 [peb1B]/LA20249_08655 [peb1B] + LA20249_08640 [peb1C] (relation type not given).
* Hemine is linked to the complex of LA20249_06795 [hrtA] + LA20249_06790 [hrtB] (relation type not given).
* L-Cystine is linked to the complex of LA20249_05535 [tcyC] + LA20249_05530 [tcyB] + LA20249_05525 [tcyA] (relation type not given).
* Bacitracin is linked to the complex of LA20249_05235 [bceA] + LA20249_05230 [bceB] (relation type not given).
* Maltose/Maltodextrin is linked to LA20249_05350 [msmX] (relation type not given).
* Betaine/Choline/L-Proline is linked to the complex of LA20249_06595 [proV] + LA20249_06590 [proW] + LA20249_06585 [proX] (relation type not given).
* Betaine/Choline/L-Proline is linked to the complex of LA20249_01255 [opuA] + LA20249_01260 [opuC] (relation type not given).
* Galactose oligosaccharide/Cyclomaltodextrin/Maltodextrin is linked to the complex of LA20249_05350 [msmX] + LA20249_03590 [ganP] + LA20249_03595 [cycB] (relation type not given).
* Melibiose/Raffinose/Isomaltotriose is linked to LA20249_05350 [msmX] (relation type not given).
* Mannitol/D-Sorbitol is linked to LA20249_05350 [msmX] (relation type not given).
* D-Methionine is linked to the complex of LA20249_00685 [metN] + LA20249_00690 [metI] + LA20249_00675 [metQ]/LA20249_00695 [metQ] (relation type not given).
* Sucrose/Maltose/alpha,alpha-Trehalose is linked to LA20249_05350 [msmX] (relation type not given).
* Aldotetraouronic acid is linked to the complex of LA20249_05330 [lplC] + LA20249_05325 [lplA] (relation type not given).
* Oligopeptide is linked to the complex of LA20249_08550 [oppF] + LA20249_08555 [oppD] + LA20249_08560 [oppC] + LA20249_08565 [oppB] + LA20249_08570 [oppA] (relation type not given).
* Cellobiose is linked to LA20249_05350 [msmX] (relation type not given).
* alpha-1,5-L-Arabinobiose/alpha-1,5-L-Arabinotriose/alpha-1,5-L-Arabinotetraose is linked to LA20249_05350 [msmX] (relation type not given).
* Chitobiose is linked to LA20249_05350 [msmX] (relation type not given).
* Manganese is linked to the complex of LA20249_09255 [mntA] + LA20249_09260 [mntB] + LA20249_09265 [mntC] (relation type not given).
* D-Glucose/D-Mannose is linked to LA20249_05350 [msmX] (relation type not given).
* AI-2/D-Ribose/D-Xylose is linked to the complex of LA20249_02565 [rbsA] + rbsC + LA20249_02575 [rbsB] (relation type not given).
* Biotin is linked to the complex of LA20249_00930 [ecfT]/LA20249_10655 [ecfT] + LA20249_10645 [ecfA1] + LA20249_10650 [ecfA2] (relation type not given).
* sn-Glycerol 3-phosphate is linked to the complex of LA20249_09885 [ugpC] + LA20249_09895 [ugpE] + LA20249_09890 [ugpA] + LA20249_09900 [ugpB]/LA20249_09905 [ugpB] (relation type not given).

[Genes]
* LA20249_02975: hypothetical protein [K15551]
* LA20249_02980: taurine ABC transporter permease [K15552]
* LA20249_02970: hypothetical protein [K10831; EC 7.6.2.7]
* LA20249_09545: sulfonate ABC transporter substrate-binding protein [K15553]
* LA20249_09570: ABC transporter permease [K15554]
* LA20249_09565: sulfonate ABC transporter ATP-binding protein [K15555; EC 7.6.2.14]
* LA20249_06585: glycine/betaine ABC transporter [K02002]
* LA20249_06590: glycine/betaine ABC transporter [K02001]
* LA20249_06595: glycine betaine/L-proline ABC transporter ATP-binding protein [K02000; EC 7.6.2.9]
* LA20249_01260: glycine/betaine ABC transporter permease [K05845]
* LA20249_01255: glycine/betaine ABC transporter ATP-binding protein [K05847; EC 7.6.2.9]
* LA20249_05350: sugar ABC transporter ATP-binding protein [K10112; EC 7.5.2.-]
* LA20249_03595: sugar ABC transporter substrate-binding protein [K15770]
* LA20249_03590: sugar ABC transporter permease [K15771]
* LA20249_05325: sugar ABC transporter substrate-binding protein [K17318]
* LA20249_05330: sugar ABC transporter permease [K17320]
* LA20249_02575: D-ribose ABC transporter substrate-binding protein [K10439]
* rbsC (LA20249_02570): ribose ABC transporter permease [K10440]
* LA20249_02565: D-xylose ABC transporter ATP-binding protein [K10441; EC 7.5.2.7]
* LA20249_02560: D-ribose pyranase [K06726; EC 5.4.99.62]
* LA20249_09900: ABC transporter substrate-binding protein [K05813]
* LA20249_09905: ABC transporter substrate-binding protein [K05813]
* LA20249_09890: glycerol-3-phosphate ABC transporter permease [K05814]
* LA20249_09895: glycerol-3-phosphate ABC transporter permease [K05815]
* LA20249_09885: glycerol-3-phosphate ABC transporter ATP-binding protein [K05816; EC 7.6.2.10]
* LA20249_05050: phosphate ABC transporter substrate-binding protein [K02040]
* LA20249_10855: phosphate ABC transporter substrate-binding protein [K02040]
* LA20249_05045: phosphate ABC transporter permease subunit PstC [K02037]
* LA20249_10850: phosphate ABC transporter permease subunit PstC [K02037]
* LA20249_05040: phosphate ABC transporter, permease protein PstA [K02038]
* LA20249_10845: phosphate ABC transporter, permease protein PstA [K02038]
* LA20249_05030: phosphate ABC transporter ATP-binding protein [K02036; EC 7.3.2.1]
* LA20249_05035: phosphate ABC transporter ATP-binding protein [K02036; EC 7.3.2.1]
* LA20249_10840: phosphate ABC transporter ATP-binding protein [K02036; EC 7.3.2.1]
* LA20249_10790: phosphonate ABC transporter substrate-binding protein [K02044]
* LA20249_10800: phosphonate ABC transporter permease [K02042]
* LA20249_10805: ABC transporter permease [K02042]
* LA20249_10795: phosphonate ABC transporter ATP-binding protein [K02041; EC 7.3.2.2]
* LA20249_08645: glutamine ABC transporter substrate-binding protein [K10039]
* LA20249_08650: glutamine ABC transporter permease [K10040]
* LA20249_08655: glutamine ABC transporter permease [K10040]
* LA20249_08640: amino acid ABC transporter ATP-binding protein [K10041; EC 7.4.2.1]
* LA20249_05525: amino acid ABC transporter substrate-binding protein [K02424]
* LA20249_05530: cysteine ABC transporter permease [K10009]
* LA20249_05535: arginine ABC transporter ATP-binding protein ArtP [K10010; EC 7.4.2.1]
* LA20249_00675: metal ABC transporter substrate-binding protein [K02073]
* LA20249_00695: metal ABC transporter substrate-binding protein [K02073]
* LA20249_00690: methionine ABC transporter permease [K02072]
* LA20249_00685: methionine ABC transporter ATP-binding protein [K02071]
* LA20249_08570: peptide ABC transporter substrate-binding protein [K15580]
* LA20249_08565: peptide ABC transporter permease [K15581]
* LA20249_08560: peptide ABC transporter permease [K15582]
* LA20249_08555: peptide ABC transporter ATP-binding protein [K15583]
* LA20249_08550: ABC transporter ATP-binding protein [K10823]
* LA20249_09265: metal ABC transporter substrate-binding protein [K19975]
* LA20249_09260: hypothetical protein [K19976]
* LA20249_09255: manganese ABC transporter ATP-binding protein [K19973; EC 7.2.2.5]
* LA20249_00930: hypothetical protein [K16785]
* LA20249_10655: cobalt ABC transporter ATP-binding protein [K16785]
* LA20249_10645: energy-coupling factor transporter ATPase [K16786; EC 7.-.-.-]
* LA20249_10650: energy-coupling factor ABC transporter ATP-binding protein [K16787; EC 7.-.-.-]
* LA20249_06790: permease [K09813]
* LA20249_06795: hemin ABC transporter ATP-binding protein [K09814; EC 7.6.2.-]
* LA20249_05230: hypothetical protein [K11632]
* LA20249_05235: multidrug ABC transporter ATP-binding protein [K11631]
* LA20249_01200: multidrug ABC transporter permease/ATP-binding protein [K18889]
* LA20249_01205: multidrug ABC transporter ATP-binding protein [K18890]
* LA20249_10720: multidrug ABC transporter permease [K18104; EC 7.6.2.2]
* LA20249_08395: multidrug ABC transporter ATP-binding protein [K18891]
* LA20249_08400: multidrug ABC transporter permease [K18892]
* LA20249_01400: multidrug ABC transporter ATP-binding protein [K18887]
* LA20249_03130: multidrug ABC transporter permease [K18887]
* LA20249_06705: multidrug ABC transporter ATP-binding protein [K18887]
* LA20249_01405: multidrug ABC transporter ATP-binding protein [K18888]
* LA20249_03125: multidrug ABC transporter ATP-binding protein [K18888]
* LA20249_06700: ABC transporter [K18888]
* LA20249_08130: thiol reductant ABC exporter subunit CydC [K16012]
* LA20249_08125: thiol reductant ABC exporter subunit CydD [K16013]
* LA20249_06260: ABC-F type ribosomal protection protein [K19350]
* LA20249_06265: ABC-F type ribosomal protection protein [K19350]
